Organism: Chlamydomonas reinhardtii

Inferred computationally, by protein orthology, from the curated rice pathway; names of forms and residue numbers follow that pathway's proteins.

Steps:

Reaction 1: L-glutamine+2-oxaloglutarate+ 2 reduced ferredoxins->2 L-glutamate+2 oxidized ferredoxins
Reaction: 2 a reduced ferredoxin + L-Gln + 2OG => 2 L-Glu + 2 an oxidized ferredoxin
Takes place in: plastid stroma
Catalyst: CHLRE_12g514050v5, glutamate synthase (ferredoxin) activity (EC 1.4.7.1)
Where:
  L-Gln = L-glutamine zwitterion
  2OG = 2-oxoglutarate(2-)
  L-Glu = L-glutamate(1-)
Follows, from another pathway: Formation of L-Gln from L-Glu in cytosol

Genes (1): CHLRE_12g514050v5

These steps make up the pathway: Glutamate biosynthesis V
Plant Reactome R-CRE-1119420; GO: L-glutamate biosynthetic process (GO:0097054)

Parent pathway: Amino acid biosynthesis